Organism: Musa acuminata
Source: MapMan bin assignment (PLAZA 5.0)

Genes assigned to this bin (1):
- Ma05_g16170

MapMan bin: Protein modification > phosphorylation > TKL protein kinase superfamily > URK kinase families > protein kinase (URK-3)
Identifier: 18.4.1.29.3
Parent bin: Protein modification > phosphorylation > TKL protein kinase superfamily > URK kinase families
